Organism: Homo sapiens

Components:
1. CFAP410 (Cilia- and flagella-associated protein 410, UniProt O43822)
2. TEKT4 (Tektin-4, UniProt Q8WW24)
3. ODAD4 (Outer dynein arm-docking complex subunit 4, UniProt Q96NG3)
4. NEK1 (Serine/threonine-protein kinase Nek1, UniProt Q96PY6)

hu.MAP: huMAP3_09035.1
Evidence: machine learning method evidence used in automatic assertion (ECO:0008004)

Complex: Predicted complex CFAP410-NEK1-ODAD4-TEKT4
Complex Portal accession: CPX-18502